Organism: Photobacterium frigidiphilum. Proteins placed by automatic annotation (unreviewed entries).

Sub-pathway: heme O from protoheme
Step 1 of 1: heme o synthase (EC 2.5.1.141). Genes: cyoE (C9J12_06635, A0A2T3JLD9)
  heme b + (2E,6E)-farnesyl diphosphate + H2O = Fe(II)-heme o + diphosphate [RHEA:28070]

Pathway: heme O biosynthesis (porphyrin-containing compound metabolism) in Photobacterium frigidiphilum.
